Pathway: IL-17 signaling pathway - Lagenorhynchus albirostris (white-beaked dolphin)
KEGG pathway lalb04657
Organism: Lagenorhynchus albirostris (white-beaked dolphin) (Eukaryotes > Animals > Mammals > Artiodactyla)
Projected from a reference pathway through KEGG orthologs, so not all of it need apply to this organism.
Class: Organismal Systems > Immune system

## Interactions and regulation (reference wiring, genes placed by orthology)
Key: -> activation, -| inhibition, => induced expression, =| repressed expression, --- binding, -+- dissociation, ..> indirect effect, -/- lost interaction, ... state change.
IL25 -> the complex of IL17RA + IL17RB
the complex of IL17RA + IL17RB -> TRADD; the complex of TRAF6 + TRAF3IP2
TRADD -> FADD
FADD -> CASP3/CASP8
the complex of TRAF6 + TRAF3IP2 -> NFKB1/RELA; FOS group (FOS, FOSB, JUN, JUND, FOSL1) (indirect effect)
FOS group => IL4; IL5; IL13; CCL17; 132511116 [CCL11]
NFKB1/RELA => IL4; IL5; IL13; CCL17; 132511116 [CCL11]
TRAF3IP2 -> IL17A; IL17RA
IL17A -> the complex of IL17RA + IL17RC
the complex of IL17RA + IL17RC -> MAPK3/MAPK1; GSK3B (indirect effect)
the complex of IL17RA + IL17RC --- TRAF3IP2
TRAF3IP2 -> the complex of TRAF5 + TRAF2
TRAF3IP2 -> TRAF6 (ubiquitination)
TRAF6 -> the complex of MAP3K7 + TAB3 + TAB2; CEBPB
TRAF6 -> MAPK13 group (MAPK13, MAPK14, MAPK11, MAPK12, MAPK8, MAPK9, MAPK10, MAPK3, MAPK1, MAPK4, MAPK6, MAPK7, MAPK15) (indirect effect)
the complex of MAP3K7 + TAB3 + TAB2 -> the complex of IKBKB + CHUK + IKBKG (phosphorylation)
the complex of IKBKB + CHUK + IKBKG phosphorylates NFKBIA
MAPK13 group -> FOS group
FOS group => 132519291 [CXCL1_2_3]/132519790 [CXCL1_2_3]; CXCL6; CXCL8; CXCL10; 132510837 [CCL2]; CCL20; IL6; TNF; PTGS2; CSF3; CSF2; 132525978 [MUC5]; S100A8; S100A9; LCN2; MMP1; 132526264 [MMP3]; MMP13
CEBPB => 132519291 [CXCL1_2_3]/132519790 [CXCL1_2_3]; CXCL6; CXCL8; CXCL10; 132510837 [CCL2]; CCL20; IL6; TNF; PTGS2; CSF3; CSF2; 132525978 [MUC5]; S100A8; S100A9; LCN2; MMP1; 132526264 [MMP3]; MMP13
the complex of TRAF5 + TRAF2 -> ELAVL1
the complex of TRAF5 + TRAF2 -| SRSF1
GSK3B -| CEBPB (phosphorylation)
MAPK3/MAPK1 -| CEBPB (phosphorylation)
TRAF3 -| the complex of IL17RA + IL17RC
the complex of TNFAIP3 + ANAPC5 -| TRAF6
the complex of TNFAIP3 + ANAPC5 --- the complex of IL17RA + IL17RC
TBK1 -| TRAF3IP2 (phosphorylation)
NFKB1/RELA => 132519291 [CXCL1_2_3]/132519790 [CXCL1_2_3]; CXCL6; CXCL8; CXCL10; 132510837 [CCL2]; CCL20; IL6; TNF; PTGS2; CSF3; CSF2; 132525978 [MUC5]; S100A8; S100A9; LCN2; MMP1; 132526264 [MMP3]; MMP13
NFKB1/RELA -+- NFKBIA
IL17F -> the complex of IL17RA + IL17RC
TRAF4 -| TRAF3IP2
IKBKE -> TRAF3IP2 (phosphorylation)
USP25/132517905 [USP25] -| TRAF6; the complex of TRAF5 + TRAF2
IL17C -> the complex of IL17RA + IL17RE
the complex of IL17RA + IL17RE -> the complex of TRAF6 + TRAF3IP2
the complex of TRAF6 + TRAF3IP2 -> NFKB1/RELA; FOS group (indirect effect)
FOS group => IL1B; IFNG
NFKB1/RELA => IL1B; IFNG
IL17B -> IL17RB
IL17RB -> the complex of TRAF6 + TRAF3IP2
the complex of TRAF6 + TRAF3IP2 -> NFKB1/RELA; FOS group (indirect effect)

## Genes
MMP1 (132525370): matrix metalloproteinase-1 (interstitial collagenase) [K01388; EC 3.4.24.7]
132526264: matrix metalloproteinase-3 (stromelysin 1, progelatinase) [K01394; EC 3.4.24.17]
CASP3 (132512779): caspase 3 [K02187; EC 3.4.22.56]
FADD (132525535): FAS-associated death domain protein [K02373]
NFKB1 (132519670): nuclear factor NF-kappa-B p105 subunit [K02580]
GSK3B (132521175): glycogen synthase kinase 3 beta [K03083; EC 2.7.11.26]
TNF (132528203): tumor necrosis factor superfamily, member 2 [K03156]
TRADD (132510305): tumor necrosis factor receptor type 1-associated DEATH domain protein [K03171]
TRAF2 (132523161): TNF receptor-associated factor 2 [K03173; EC 2.3.2.27]
TRAF3 (132524243): TNF receptor-associated factor 3 [K03174]
TRAF6 (132525849): TNF receptor-associated factor 6 [K03175; EC 2.3.2.27]
ANAPC5 (132504100): anaphase-promoting complex subunit 5 [K03352]
132518170: LOW QUALITY PROTEIN: heat shock protein HSP 90-beta-like [K04079]
132523792: heat shock protein HSP 90-beta-like [K04079]
HSP90AA1 (132525598): (RefSeq) heat shock protein HSP 90-alpha [K04079]
HSP90AB1 (132527381): (RefSeq) heat shock protein HSP 90-beta [K04079]
MAPK3 (132504703): mitogen-activated protein kinase 1/3 [K04371; EC 2.7.11.24]
MAPK1 (132532361): mitogen-activated protein kinase 1/3 [K04371; EC 2.7.11.24]
FOS (132511387): proto-oncogene protein c-fos [K04379]
CASP8 (132522173): caspase 8 [K04398; EC 3.4.22.61]
TAB2 (132530646): TAK1-binding protein 2 [K04404]
MAP3K7 (132530548): mitogen-activated protein kinase kinase kinase 7 [K04427; EC 2.7.11.25]
MAPK8 (132507378): mitogen-activated protein kinase 8/9/10 (c-Jun N-terminal kinase) [K04440; EC 2.7.11.24]
MAPK9 (132517357): mitogen-activated protein kinase 8/9/10 (c-Jun N-terminal kinase) [K04440; EC 2.7.11.24]
MAPK10 (132519247): mitogen-activated protein kinase 8/9/10 (c-Jun N-terminal kinase) [K04440; EC 2.7.11.24]
MAPK13 (132527277): p38 MAP kinase [K04441; EC 2.7.11.24]
MAPK14 (132527278): p38 MAP kinase [K04441; EC 2.7.11.24]
MAPK11 (132528628): p38 MAP kinase [K04441; EC 2.7.11.24]
MAPK12 (132529799): p38 MAP kinase [K04441; EC 2.7.11.24]
JUN (132514741): transcription factor AP-1 [K04448]
JUND (132517478): transcription factor jun-D [K04449]
MAPK7 (132511150): mitogen-activated protein kinase 7 [K04464; EC 2.7.11.24]
CHUK (132507048): inhibitor of nuclear factor kappa-B kinase subunit alpha [K04467; EC 2.7.11.10]
FOSL1 (132525618): fos-like antigen 1 [K04502]
IL1B (132531226): interleukin 1 beta [K04519]
IFNG (132528748): interferon gamma [K04687]
NFKBIA (132517023): NF-kappa-B inhibitor alpha [K04734]
RELA (132525632): transcription factor p65 [K04735]
IL17RA (132528584): interleukin 17 receptor A [K05164]
IL17RB (132527794): interleukin 17 receptor B [K05165]
IL17RC (132526803): interleukin 17 receptor C [K05166]
IL17RE (132526804): interleukin 17 receptor E [K05168]
IL6 (132524295): interleukin 6 [K05405]
TBK1 (132529282): TANK-binding kinase 1 [K05410; EC 2.7.11.10]
CSF3 (132510835): granulocyte colony-stimulating factor [K05423]
CSF2 (132518229): granulocyte-macrophage colony-stimulating factor [K05427]
IL5 (132518231): interleukin 5 [K05428]
IL4 (132518235): interleukin 4 [K05430]
IL13 (132518234): interleukin 13 [K05435]
IL17A (132528188): interleukin 17A [K05489]
IL17B (132517204): interleukin 17B [K05490]
IL17C (132509249): interleukin 17C [K05491]
IL17D (132508522): interleukin 17D [K05492]
IL25 (132528086): interleukin 17E [K05493]
IL17F (132527425): interleukin 17F [K05494]
132519291: growth-regulated alpha protein-like [K05505]
132519790: growth-regulated alpha protein [K05505]
CXCL6 (132519294): C-X-C motif chemokine 5/6 [K05506]
MAPK4 (132503916): mitogen-activated protein kinase 4/6 [K06855; EC 2.7.11.24]
MAPK6 (132520992): mitogen-activated protein kinase 4/6 [K06855; EC 2.7.11.24]
IKBKB (132512776): inhibitor of nuclear factor kappa-B kinase subunit beta [K07209; EC 2.7.11.10]
IKBKG (132513395): inhibitor of nuclear factor kappa-B kinase subunit gamma [K07210]
IKBKE (132509251): inhibitor of nuclear factor kappa-B kinase subunit epsilon [K07211; EC 2.7.11.10]
MMP13 (132525371): matrix metalloproteinase-13 (collagenase 3) [K07994; EC 3.4.24.-]
FOSB (132509384): protein FosB [K09029]
132504395: heat shock protein 90kDa beta [K09487]
HSP90B1 (132528637): heat shock protein 90kDa beta [K09487]
TRAF4 (132511816): TNF receptor-associated factor 4 [K09848]
TRAF5 (132509632): TNF receptor-associated factor 5 [K09849]
CXCL8 (132519295): interleukin 8 [K10030]
CEBPB (132505753): CCAAT/enhancer binding protein (C/EBP), beta [K10048]
132517905: ubiquitin carboxyl-terminal hydrolase 25 [K11849; EC 3.4.19.12]
USP25 (132521274): ubiquitin carboxyl-terminal hydrolase 25 [K11849; EC 3.4.19.12]
TNFAIP3 (132530247): tumor necrosis factor, alpha-induced protein 3 [K11859; EC 3.4.19.12]
PTGS2 (132509866): prostaglandin-endoperoxide synthase 2 [K11987; EC 1.14.99.1]
CXCL10 (132519282): C-X-C motif chemokine 10 [K12671]
TAB3 (132513768): TAK1-binding protein 3 [K12793]
SRSF1 (132510822): serine/arginine-rich splicing factor 1 [K12890]
ELAVL1 (132517679): ELAV-like protein 1 [K13088]
132525978: mucin-5 [K13908]
132510837: C-C motif chemokine 2 [K14624]
CCL20 (132521618): C-C motif chemokine 20 [K14625]
132511116: C-C motif chemokine 11 [K16597]
MAPK15 (132507991): mitogen-activated protein kinase 15 [K19603; EC 2.7.11.24]
CCL17 (132509584): C-C motif chemokine 17 [K21083]
TRAF3IP2 (132530841): adaptor protein CIKS [K21124]
S100A8 (132515945): protein S100-A8 [K21127]
S100A9 (132515948): protein S100-A9 [K21128]
LCN2 (132523325): lipocalin 2 [K21129]
